Selenocysteinyl-tRNA(Sec) biosynthesis in Streptomyces swartbergensis

Class: Aminoacyl-tRNA biosynthesis. Proteins placed by automatic annotation (unreviewed entries).

Sub-pathway: L-seryl-tRNA(Sec) from L-serine and tRNA(Sec)
Step 1 of 1: serine--tRNA ligase (EC 6.1.1.11). Genes: serS (CA983_13120, A0A243S5B6)
  tRNA(Sec) + L-serine + ATP = L-seryl-tRNA(Sec) + AMP + diphosphate + H(+) [RHEA:42580]
  tRNA(Ser) + L-serine + ATP = L-seryl-tRNA(Ser) + AMP + diphosphate + H(+) [RHEA:12292]

Sub-pathway: selenocysteinyl-tRNA(Sec) from L-seryl-tRNA(Sec) (bacterial route)
Step 1 of 1: L-seryl-tRNA(Sec) selenium transferase (EC 2.9.1.1). Genes: selA (CA983_12615, A0A243S5H8)
  L-seryl-tRNA(Sec) + selenophosphate + H(+) = L-selenocysteinyl-tRNA(Sec) + phosphate [RHEA:22728]
